# Glycerophospholipid metabolism - Bacillus cereus biovar anthracis CI
KEGG pathway bal00564
Organism: Bacillus cereus biovar anthracis CI (Prokaryotes > Bacteria > Bacilli > Bacillus)
Projected from a reference pathway through KEGG orthologs, so not all of it need apply to this organism.
Class: Metabolism > Lipid metabolism

Phosphatidylethanolamine (PE) biosynthesis, PA => PS => PE (module M00093, complete in this genome):
1. Phosphatidate => CDP-diacylglycerol. CTP + Phosphatidate <=> Diphosphate + CDP-diacylglycerol (R01799, EC 2.7.7.41). Catalysed by phosphatidate cytidylyltransferase: cdsA (BACI_c37730).
2. CDP-diacylglycerol => Phosphatidylserine. CDP-diacylglycerol + L-Serine <=> CMP + Phosphatidylserine (R01800, EC 2.7.8.8). Catalysed by CDP-diacylglycerol---serine O-phosphatidyltransferase: pssA1 (BACI_c09930), pssA2 (BACI_c14550).
3. Phosphatidylserine => Phosphatidylethanolamine. Phosphatidylserine <=> Phosphatidylethanolamine + CO2 (R02055, EC 4.1.1.65). Catalysed by phosphatidylserine decarboxylase: psd (BACI_c43060).

Further reactions:
- 1,2-Diacyl-sn-glycerol => Phosphatidate. ATP + 1,2-Diacyl-sn-glycerol <=> ADP + Phosphatidate (R02240, EC 2.7.1.107). Catalysed by diacylglycerol kinase (ATP): BACI_c03690.
- Phosphatidylcholine => Choline phosphate + 1,2-Diacyl-sn-glycerol. Phosphatidylcholine + H2O <=> 1,2-Diacyl-sn-glycerol + Choline phosphate (R01312, EC 3.1.4.3). Catalysed by phospholipase C: plcB (BACI_c06850).
- sn-Glycero-3-phosphocholine => sn-Glycerol 3-phosphate + Choline. sn-Glycero-3-phosphocholine + H2O <=> Choline + sn-Glycerol 3-phosphate (R01030, EC 3.1.4.46). Catalysed by glycerophosphoryl diester phosphodiesterase: glpQ1 (BACI_c06010), glpQ2 (BACI_c26420), BACI_c34520, glpQ3 (BACI_c41350), glpQ4 (BACI_c53680).
- sn-Glycerol 3-phosphate <=> Glycerone phosphate. sn-Glycerol 3-phosphate + NAD+ <=> Glycerone phosphate + NADH + H+ (R00842, EC 1.1.1.94). Catalysed by glycerol-3-phosphate dehydrogenase (NAD(P)+): gpsA (BACI_c15480).
- 1-Acyl-sn-glycerol 3-phosphate => Phosphatidate. Phosphatidate + CoA <=> 1-Acyl-sn-glycerol 3-phosphate + Acyl-CoA (R02241, EC 2.3.1.51). Catalysed by 1-acyl-sn-glycerol-3-phosphate acyltransferase: BACI_c02480, plsC (BACI_c21970).
- sn-Glycerol 1-phosphate => Heptaprenylglyceryl phosphate. sn-Glycerol 1-phosphate + all-trans-Heptaprenyl diphosphate <=> Heptaprenylglyceryl phosphate + Diphosphate (R12699, EC 2.5.1.-). Catalysed by heptaprenylglyceryl phosphate synthase: BACI_c03480.
- Heptaprenylglycerol => Diacetylheptaprenylglycerol. Heptaprenylglycerol + 2 Acetyl-CoA <=> Diacetylheptaprenylglycerol + 2 CoA (R12701, EC 2.3.1.-). Catalysed by heptaprenylglycerol acetyltransferase: BACI_c51430.
- sn-Glycerol 3-phosphate <=> Glycerone phosphate. sn-Glycerol 3-phosphate + NADP+ <=> Glycerone phosphate + NADPH + H+ (R00844, EC 1.1.1.94). Catalysed by glycerol-3-phosphate dehydrogenase (NAD(P)+): gpsA.
- sn-Glycerol 3-phosphate <=> Glycerone phosphate. sn-Glycerol 3-phosphate + FAD <=> Glycerone phosphate + FADH2 (R00848, EC 1.1.5.3). Catalysed by glycerol-3-phosphate dehydrogenase: glpD (BACI_c10660).
- sn-Glycerol 3-phosphate => 1-Acyl-sn-glycerol 3-phosphate. Acyl phosphate + sn-Glycerol 3-phosphate <=> 1-Acyl-sn-glycerol 3-phosphate + Orthophosphate (R12241, EC 2.3.1.275). Catalysed by acyl phosphate:glycerol-3-phosphate acyltransferase: BACI_c35490.
- Phosphatidylethanolamine => Ethanolamine phosphate + 1,2-Diacyl-sn-glycerol. Phosphatidylethanolamine + H2O <=> 1,2-Diacyl-sn-glycerol + Ethanolamine phosphate (R02052, EC 3.1.4.3). Catalysed by phospholipase C: plcB.
- sn-Glycero-3-phosphoethanolamine => Ethanolamine + sn-Glycerol 3-phosphate. sn-Glycero-3-phosphoethanolamine + H2O <=> Ethanolamine + sn-Glycerol 3-phosphate (R01470, EC 3.1.4.46). Catalysed by glycerophosphoryl diester phosphodiesterase: glpQ1, glpQ2, BACI_c34520, glpQ3, glpQ4.
- CDP-diacylglycerol => Phosphatidylglycerophosphate. CDP-diacylglycerol + sn-Glycerol 3-phosphate <=> CMP + Phosphatidylglycerophosphate (R01801, EC 2.7.8.5). Catalysed by CDP-diacylglycerol---glycerol-3-phosphate 3-phosphatidyltransferase: pgsA (BACI_c37320).
- Phosphatidylglycerophosphate => Phosphatidylglycerol. Phosphatidylglycerophosphate + H2O <=> Phosphatidylglycerol + Orthophosphate (R02029, EC 3.1.3.27). Catalysed by phosphatidylglycerophosphatase: BACI_c43050.
- Phosphatidylglycerol => 1,2-Diacyl-sn-glycerol + 1,2-Diacyl-sn-glycerol. Phosphatidylglycerol + H2O <=> 1,2-Diacyl-sn-glycerol + sn-Glycerol 3-phosphate (R02027, EC 3.1.4.3). Catalysed by phospholipase C: plcB.
- Phosphatidylglycerol => Cardiolipin. 2 Phosphatidylglycerol <=> Cardiolipin + Glycerol (R07390, EC 2.7.8.-). Catalysed by cardiolipin synthase A/B: cls1 (BACI_c06330), cls2 (BACI_c12310), cls3 (BACI_c17910), cls4 (BACI_c20160), cls5 (BACI_c53410).

Other genes on the map:
- BACI_c47560: alpha/beta hydrolase fold protein [K01048; EC 3.1.1.5]

Modules complete in this genome:
- Phosphatidylethanolamine (PE) biosynthesis, PA => PS => PE (M00093)
